Organism: Vaccinium macrocarpon
Source: MapMan bin assignment (PLAZA 5.0)

Regulatory protein (3):
vmacro10995, vmacro14163, vmacro00338

Regulatory factor (1):
vmacro17687

Regulatory protein (2):
vmacro20365, vmacro10935

Regulatory protein (1):
vmacro03906

LSD-interacting regulatory protein (1):
vmacro22631

Suppressor (1):
vmacro00044

Vacuole-mediated (16):
vmacro21071, vmacro19940, vmacro09942, vmacro04425, vmacro06099, vmacro06858, vmacro18735, vmacro00166, vmacro05278, vmacro19939, vmacro01829, vmacro05279, vmacro08821, vmacro09763, vmacro08820, vmacro06859

Suppressor (3):
vmacro19184, vmacro16755, vmacro05052

BON-interacting co-suppressor (3):
vmacro13326, vmacro13324, vmacro13325

Suppressor protein kinase (2):
vmacro13496 vmacro21059

CPR5-CKI signalling pathway (1):
vmacro12909

MapMan bin: Multi-process regulation > Programmed Cell Death (PCD) system
Identifier: 27.2
Parent bin: Multi-process regulation
Child terms with annotated genes: Multi-process regulation > Programmed Cell Death (PCD) system > PCD regulatory protein (LSD/LOL) (3); Multi-process regulation > Programmed Cell Death (PCD) system > PCD regulatory factor (ILP) (1); Multi-process regulation > Programmed Cell Death (PCD) system > PCD regulatory protein (CAD1) (2); Multi-process regulation > Programmed Cell Death (PCD) system > PCD regulatory protein (NSL1) (1); Multi-process regulation > Programmed Cell Death (PCD) system > LSD-interacting PCD regulatory protein (GILP) (1); Multi-process regulation > Programmed Cell Death (PCD) system > PCD suppressor (BI-1) (1); Multi-process regulation > Programmed Cell Death (PCD) system > vacuole-mediated cell death (16); Multi-process regulation > Programmed Cell Death (PCD) system > PCD suppressor (BON) (3); Multi-process regulation > Programmed Cell Death (PCD) system > BON-interacting PCD co-suppressor (BAP) (3); Multi-process regulation > Programmed Cell Death (PCD) system > PCD suppressor protein kinase (ADI3) (2); Multi-process regulation > Programmed Cell Death (PCD) system > CPR5-CKI signalling pathway (1)
